AMP biosynthesis via salvage pathway in Aquiflexum balticum DSM 16537

Class: Purine metabolism. Proteins placed by automatic annotation (unreviewed entries).

Sub-pathway: AMP from ADP
Step 1 of 1: adenylate kinase (EC 2.7.4.3). Genes: adk (SAMN00777080_1744, A0A1W2H2L9)
  AMP + ATP = 2 ADP [RHEA:12973]
